Rac2
Organism: Mus musculus (translated from human by orthology)
Identifier: Q05144
Protein name: Ras-related C3 botulinum toxin substrate 2

Regulation collected from pathway and interaction resources:
Dock2 (Dedicator of cytokinesis protein 2) activates Rac2 [HINT, HPRD, Wang; PMID 10559471, 14737186]
Rap1gds1 (Rap1 GTPase-GDP dissociation stimulator 1) activates Rac2 [SIGNOR; PMID 21242305]
Sh3rf1 activates Rac2 [SIGNOR; PMID 9482736]
Signalling regulators without a cited paper, each activates Rac2: Arhgef6, Ctnnd1, Dapp1, Elmo1, Pik3ca, Pik3cb, Pik3cd, Pik3cg, Pik3r1, Pik3r2, Pik3r3, Pik3r5, Prex1, Ptk2b, Ralgds, Tiam1, Tiam2, Vav1, Vav2 [Wang]; Src [KEGG-MEDICUS]; Vav3 [KEGG, Wang]
Signalling regulators without a cited paper, each inhibits Rac2: Ralbp1, Rhoa [Wang]
Jun (Transcription factor Jun) induces transcription of Rac2 [NTNU.Curated; PMID 19376210]
Binding partners, no direction known: Actb [HPRD, SPIKE; PMID 11027608, 16189514]; Arfip2 [HINT, HPRD, HuRI, SPIKE; PMID 11346801, 16189514]; Arhgdia [HINT, HPRD, InnateDB, Lit-BM-17, SPIKE; PMID 11368848, 11513578, 9490022, 16189514]; Arhgdib [HINT, HPRD, SPIKE; PMID 10655614]; Cdc42 [HPRD, SPIKE; PMID 9748241, 16189514]; Cul1 [HPRD, SPIKE; PMID 11445862, 16189514]; Def6 [HPRD, SPIKE; PMID 15023524, 16189514]; Gdi1 [HPRD, SPIKE; PMID 9490022, 16713569]; Ncf2 [HINT, HPRD, Lit-BM-17, SPIKE; PMID 11090627, 8550629, 9624165, 9642115, 16189514]; Pld2 [DIP, IntAct; PMID 22106281]